Organism: Clostridium scatologenes. Proteins placed by automatic annotation (unreviewed entries).

Sub-pathway: FAD from FMN
Step 1 of 1: FAD synthase (EC 2.7.7.2); riboflavin kinase (EC 2.7.1.26). Genes: CSCA_2775 (A0A0E3M725)
  FMN + ATP + H(+) = FAD + diphosphate [RHEA:17237]
  riboflavin + ATP = FMN + ADP + H(+) [RHEA:14357]

Pathway: FAD biosynthesis (cofactor biosynthesis) in Clostridium scatologenes.
